EMBL GEMs Idiomarina baltica OS145: Lipopolysaccharide Biosynthesis / Recycling
Organism: Idiomarina baltica OS145
20 reactions and 19 genes.
The model file names no subsystems; reactions are grouped by the subsystem or pathway that their identifiers have in BiGG, VMH, KEGG or MetaCyc, so a group may be only a fragment of its pathway.

reaction | equation | compartment | EC | gene rule | PMID
KDO(2)-lipid IV A transport via ABC system (periplasm to extracellular) | ATP [cytosol] + H2O [cytosol] + KDO(2)-lipid IV(A) [periplasm] => ADP [cytosol] + H+ [cytosol] + Phosphate [cytosol] + KDO(2)-lipid IV(A) [extracellular space] | several | - | WP_006956864.1 and WP_006956865.1 and WP_006956866.1 and WP_006956972.1 and WP_083773283.1 | -
3-deoxy -D-manno-octulosonic -acid 8-phosphate synthase | D-Arabinose 5-phosphate + H2O + Phosphoenolpyruvate => 3-Deoxy-D-manno-octulosonate 8-phosphate + Phosphate | cytosol | 2.5.1.55 | WP_006955220.1 | -
3-deoxy-manno-octulosonate-8-phosphatase | H2O + 3-Deoxy-D-manno-octulosonate 8-phosphate => 3-Deoxy-D-manno-2-octulosonate + Phosphate | cytosol | 3.1.3.45 | WP_006956863.1 | -
3-deoxy-manno-octulosonate cytidylyltransferase | CTP + 3-Deoxy-D-manno-2-octulosonate => CMP-3-deoxy-D-manno-octulosonate + Diphosphate | cytosol | 2.7.7.38 | WP_006955526.1 | -
3-deoxy-D-manno-octulosonic acid transferase | CMP-3-deoxy-D-manno-octulosonate + 2,3,2'3'-Tetrakis(beta-hydroxymyristoyl)-D-glucosaminyl-1,6-beta-D-glucosamine 1,4'-bisphosphate => CMP + H+ + KDO-lipid IV(A) | cytosol | 2.4.99.12 | WP_006956126.1 | -
3-deoxy-D-manno-octulosonic acid transferase | CMP-3-deoxy-D-manno-octulosonate + KDO-lipid IV(A) => CMP + H+ + KDO(2)-lipid IV(A) | cytosol | 2.4.99.13 | WP_006956126.1 | -
Endotoxin Synthesis (lauroyl transferase) | Dodecanoyl-ACP (n-C12:0ACP) + KDO(2)-lipid IV(A) => Acyl carrier protein + KDO(2)-lipid IV(A) with laurate | cytosol | 2.3.1.241 | WP_006956102.1 | -
UDP-N-acetylglucosamine acyltransferase | (R)-3-Hydroxytetradecanoyl-[acyl-carrier protein] + UDP-N-acetyl-D-glucosamine <=> Acyl carrier protein + UDP-3-O-(3-hydroxytetradecanoyl)-N-acetylglucosamine | cytosol | 2.3.1.129 | WP_006956097.1 | -
UDP-3-O-acetylglucosamine deacetylase | H2O + UDP-3-O-(3-hydroxytetradecanoyl)-N-acetylglucosamine => Acetate + UDP-3-O-(3-hydroxytetradecanoyl)-D-glucosamine | cytosol | 3.5.1.108 | WP_006956764.1 | -
UDP-3-O-(3-hydroxymyristoyl)glucosamine acyltransferase | (R)-3-Hydroxytetradecanoyl-[acyl-carrier protein] + UDP-3-O-(3-hydroxytetradecanoyl)-D-glucosamine => Acyl carrier protein + H+ + UDP-2,3-bis(3-hydroxytetradecanoyl)glucosamine | cytosol | 2.3.1.191 | WP_006956099.1 | -
Lipid A disaccaride synthase | 2,3-Bis(3-hydroxytetradecanoyl)-beta-D-glucosaminyl 1-phosphate + UDP-2,3-bis(3-hydroxytetradecanoyl)glucosamine => H+ + Lipid A Disaccharide + UDP | cytosol | 2.4.1.182 | WP_040488060.1 | -
Tetraacyldisaccharide 4'kinase | ATP + Lipid A Disaccharide => ADP + H+ + 2,3,2'3'-Tetrakis(beta-hydroxymyristoyl)-D-glucosaminyl-1,6-beta-D-glucosamine 1,4'-bisphosphate | cytosol | 2.7.1.130 | WP_006955528.1 | -
UDP-sugar hydrolase | H2O + UDP-2,3-bis(3-hydroxytetradecanoyl)glucosamine => 2 H+ + 2,3-Bis(3-hydroxytetradecanoyl)-beta-D-glucosaminyl 1-phosphate + UMP | cytosol | 3.6.1.54 | WP_006953971.1 or WP_006955100.1 | -
Endotoxin Synthesis (myristoyl transferase) | KDO(2)-lipid IV(A) with laurate + Myristoyl-ACP (n-C14:0ACP) => Acyl carrier protein + KDO(2)-lipid (A) | cytosol | 2.3.1.243 | - | -
Lipid A transport via ABC system (periplasm) | ATP [cytosol] + H2O [cytosol] + KDO(2)-lipid (A) [cytosol] => ADP [cytosol] + H+ [cytosol] + Phosphate [cytosol] + KDO(2)-lipid (A) [periplasm] | several | - | WP_006955529.1 or WP_040487685.1 | -
Lipid A transport via ABC system (periplasm to extracellular) | ATP [cytosol] + H2O [cytosol] + KDO(2)-lipid (A) [periplasm] => ADP [cytosol] + H+ [cytosol] + Phosphate [cytosol] + KDO(2)-lipid (A) [extracellular space] | several | - | WP_006956864.1 and WP_006956865.1 and WP_006956866.1 and WP_006956972.1 and WP_083773283.1 | -
Endotoxin Synthesis (palmitoleoyl ACP) | Cis-hexadec-9-enoyl-[acyl-carrier protein] (n-C16:1) + KDO(2)-lipid IV(A) => Acyl carrier protein + KDO(2)-lipid IV(A) with palmitoleoyl | cytosol | - | WP_006956102.1 | -
Endotoxin Synthesis (myristoyl transferase) | KDO(2)-lipid IV(A) with palmitoleoyl + Myristoyl-ACP (n-C14:0ACP) => Acyl carrier protein + Cold adapted KDO(2)-lipid (A) | cytosol | - | - | -
Lipid (cold) A transport via ABC system (periplasm) | ATP [cytosol] + H2O [cytosol] + Cold adapted KDO(2)-lipid (A) [cytosol] => ADP [cytosol] + H+ [cytosol] + Phosphate [cytosol] + Cold adapted KDO(2)-lipid (A) [periplasm] | several | - | WP_006955529.1 | -
Cold lipid A transport via ABC system (periplasm to extracellular) | ATP [cytosol] + H2O [cytosol] + Cold adapted KDO(2)-lipid (A) [periplasm] => ADP [cytosol] + H+ [cytosol] + Phosphate [cytosol] + Cold adapted KDO(2)-lipid (A) [extracellular space] | several | - | WP_006956864.1 and WP_006956865.1 and WP_006956866.1 and WP_006956972.1 and WP_083773283.1 | -